A KEGG organism pathway
Organism: Mixta calida (Prokaryotes > Bacteria > Enterobacteria > Mixta)
Derived from the reference map by orthology, which does not show that the pathway is active here.

## Reaction sequence 1
1) D-Erythrose 4-phosphate <=> 4-Phospho-D-erythronate. D-Erythrose 4-phosphate + NAD+ + H2O <=> 4-Phospho-D-erythronate + NADH + H+ (R01825, EC 1.2.1.72). Catalysed by D-erythrose 4-phosphate dehydrogenase: C2E16_17250.
2) 4-Phospho-D-erythronate <=> 2-Oxo-3-hydroxy-4-phosphobutanoate. 4-Phospho-D-erythronate + NAD+ <=> 2-Oxo-3-hydroxy-4-phosphobutanoate + NADH + H+ (R04210, EC 1.1.1.290). Catalysed by erythronate-4-phosphate dehydrogenase: C2E16_14715.
3) 2-Oxo-3-hydroxy-4-phosphobutanoate <=> O-Phospho-4-hydroxy-L-threonine. O-Phospho-4-hydroxy-L-threonine + 2-Oxoglutarate <=> 2-Oxo-3-hydroxy-4-phosphobutanoate + L-Glutamate (R05085, EC 2.6.1.52). Catalysed by phosphoserine aminotransferase: C2E16_07530.
4) O-Phospho-4-hydroxy-L-threonine => 2-Amino-3-oxo-4-phosphonooxybutyrate. O-Phospho-4-hydroxy-L-threonine + NAD+ <=> 2-Amino-3-oxo-4-phosphonooxybutyrate + NADH + H+ (R05681, EC 1.1.1.262). Catalysed by 4-hydroxythreonine-4-phosphate dehydrogenase: pdxA (C2E16_04075).
5) 2-Amino-3-oxo-4-phosphonooxybutyrate => 3-Amino-2-oxopropyl phosphate. 2-Amino-3-oxo-4-phosphonooxybutyrate <=> 3-Amino-2-oxopropyl phosphate + CO2 (R07406, EC 1.1.1.262). Catalysed by 4-hydroxythreonine-4-phosphate dehydrogenase: pdxA.
6) 3-Amino-2-oxopropyl phosphate => Pyridoxine phosphate. 3-Amino-2-oxopropyl phosphate + 1-Deoxy-D-xylulose 5-phosphate <=> Pyridoxine phosphate + Orthophosphate + 2 H2O (R05838, EC 2.6.99.2). Catalysed by pyridoxine 5-phosphate synthase: C2E16_15805.
7) Pyridoxine phosphate => Pyridoxal phosphate. Pyridoxine phosphate + Oxygen <=> Hydrogen peroxide + Pyridoxal phosphate (R00278, EC 1.4.3.5). Catalysed by pyridoxamine 5'-phosphate oxidase: pdxH (C2E16_10025).

## Further reactions
* O-Phospho-4-hydroxy-L-threonine => 4-Hydroxy-L-threonine. O-Phospho-4-hydroxy-L-threonine + H2O <=> 4-Hydroxy-L-threonine + Orthophosphate (R05086, EC 4.2.3.1). Catalysed by threonine synthase: C2E16_03935.
* Pyridoxine <=> Pyridoxal. Pyridoxine + NADP+ <=> Pyridoxal + NADPH + H+ (R01708, EC 1.1.1.65). Catalysed by pyridoxine 4-dehydrogenase: C2E16_05120.
* Pyridoxal => Pyridoxal phosphate. ATP + Pyridoxal <=> ADP + Pyridoxal phosphate (R00174, EC 2.7.1.35). Catalysed by pyridoxine kinase: C2E16_10035.
* Pyridoxal phosphate => Pyridoxal. Pyridoxal phosphate + H2O <=> Pyridoxal + Orthophosphate (R00173, EC 3.1.3.74). Catalysed by pyridoxal phosphatase: C2E16_06740; sugar-phosphatase / pyridoxal phosphatase: C2E16_19585.
* Pyridoxine <=> Pyridoxal. Pyridoxine + Oxygen <=> Pyridoxal + Hydrogen peroxide (R01711, EC 1.4.3.5). Catalysed by pyridoxamine 5'-phosphate oxidase: pdxH.
* Pyridoxine => Pyridoxine phosphate. ATP + Pyridoxine <=> ADP + Pyridoxine phosphate (R01909, EC 2.7.1.35). Catalysed by pyridoxine kinase: C2E16_10035.
* Pyridoxine phosphate => Pyridoxine. Pyridoxine + Orthophosphate <=> Pyridoxine phosphate + H2O (R01911, EC 3.1.3.74). Catalysed by sugar-phosphatase / pyridoxal phosphatase: C2E16_19585.
* Pyridoxamine phosphate => Pyridoxal phosphate. Pyridoxamine phosphate + H2O + Oxygen <=> Pyridoxal phosphate + Ammonia + Hydrogen peroxide (R00277, EC 1.4.3.5). Catalysed by pyridoxamine 5'-phosphate oxidase: pdxH.
* Pyridoxamine <=> Pyridoxal. Pyridoxamine + H2O + Oxygen <=> Pyridoxal + Ammonia + Hydrogen peroxide (R01710, EC 1.4.3.5). Catalysed by pyridoxamine 5'-phosphate oxidase: pdxH.
* Pyridoxamine => Pyridoxamine phosphate. ATP + Pyridoxamine <=> ADP + Pyridoxamine phosphate (R02493, EC 2.7.1.35). Catalysed by pyridoxine kinase: C2E16_10035.

## Compounds on the reference map, across all species
Pyridoxal phosphate; L-Glutamine; D-Ribose 5-phosphate; D-Glyceraldehyde 3-phosphate; Succinate semialdehyde; Pyridoxal; Glycolaldehyde; D-Erythrose 4-phosphate; Pyridoxine; Pyridoxamine; Pyridoxine phosphate; Pyridoxamine phosphate; 4-Pyridoxate; 4-Pyridoxolactone; 2-(Acetamidomethylene)succinate; 3-Hydroxy-2-methylpyridine-5-carboxylate; 4-Phospho-D-erythronate; 2-(Hydroxymethyl)-4-oxobutanoate; 3-Hydroxy-2-methylpyridine-4,5-dicarboxylate; 2-(Hydroxymethyl)-3-(acetamidomethylene)succinate; 3-Hydroxy-4-hydroxymethyl-2-methylpyridine-5-carboxylate; 2-Methyl-3-hydroxy-5-formylpyridine-4-carboxylate; Isopyridoxal; 5-Pyridoxolactone; 2-Oxo-3-hydroxy-4-phosphobutanoate; O-Phospho-4-hydroxy-L-threonine; 4-Hydroxy-L-threonine; 2-Amino-3-oxo-4-phosphonooxybutyrate; 3-Amino-2-oxopropyl phosphate

The pathway described above: Vitamin B6 metabolism - Mixta calida
KEGG pathway pcd00750
Class: Metabolism > Metabolism of cofactors and vitamins

## Modules complete in this genome
* Pyridoxal phosphate biosynthesis, erythrose-4P => pyridoxal-P (M00124)

## Related pathways
* Glycolysis / Gluconeogenesis; Pentose phosphate pathway; Glyoxylate and dicarboxylate metabolism; Butanoate metabolism; Thiamine metabolism
